EMBL GEMs Salegentibacter echinorum DSM 24579: Alternate Carbon Metabolism
Organism: Salegentibacter echinorum DSM 24579
77 reactions and 55 genes.
The model file names no subsystems; reactions are grouped by the subsystem or pathway that their identifiers have in BiGG, VMH, KEGG or MetaCyc, so a group may be only a fragment of its pathway.

- 5-Dehydro-D-gluconate + H+ + NADPH ⇌ D-Gluconate + NADP+ in the cytosol. 5-dehydro-D-gluconate reductase (EC 1.1.1.69), encoded by WP_072879386.1.
- D-Ribulose 5-phosphate ⇌ D-Arabinose 5-phosphate in the cytosol. Arabinose-5-phosphate isomerase (EC 5.3.1.13), encoded by WP_072880573.1.
- N-acetylmuramate 6-phosphate + H2O → N-Acetyl-D-glucosamine 6-phosphate + D-Lactate in the cytosol. N-acetylmuramate 6-phosphate hydrolase (EC 4.2.1.126), encoded by WP_072877221.1.
- N-Acetyl-D-glucosamine 6-phosphate + H2O → Acetate + D-Glucosamine 6-phosphate in the cytosol. N-acetylglucosamine-6-phosphate deacetylase (EC 3.5.1.25), encoded by WP_072876218.1.
- D-Glucosamine 6-phosphate + H2O → D-Fructose 6-phosphate + Ammonium in the cytosol. Glucosamine-6-phosphate deaminase (EC 3.5.99.6), encoded by WP_072877059.1 or WP_072877403.1.
- D-Fructose 6-phosphate + H2O → D-Fructose + Phosphate in the cytosol. D-fructose 6-phosphate phosphatase, encoded by WP_072876134.1.
- ATP + D-Fructose → ADP + D-Fructose 6-phosphate + H+ in the cytosol. Hexokinase (D-fructose:ATP) (EC 2.7.1.4), encoded by WP_072877405.1 or WP_072880917.1.
- D-Mannose 6-phosphate ⇌ D-Fructose 6-phosphate in the cytosol. Mannose-6-phosphate isomerase (EC 5.3.1.8), encoded by WP_072876495.1 or WP_072878124.1 or WP_072878756.1 or WP_072881069.1.
- N-Acetyl-D-mannosamine 6-phosphate ⇌ N-Acetyl-D-glucosamine 6-phosphate in the cytosol. N-acetylmannosamine 6-phosphate epimerase (EC 5.1.3.9), no gene assigned.
- N-Acetylneuraminate → N-Acetyl-D-mannosamine + Pyruvate in the cytosol. N-Acetylneuraminate lyase (EC 4.1.3.3), encoded by WP_072879690.1.
- N-Acetyl-D-mannosamine + ATP → N-Acetyl-D-mannosamine 6-phosphate + ADP + H+ in the cytosol. N-acetyl-D-mannosamine kinase (EC 2.7.1.60), no gene assigned.
- Methanol + NAD+ ⇌ Formaldehyde + H+ + NADH in the cytosol. Alcohol dehydrogenase (methanol) (EC 1.1.1.244), encoded by WP_072875679.1.
- D-Glyceraldehyde + H+ + NADH ⇌ Glycerol + NAD+ in the cytosol. Alcohol dehydrogenase (glycerol) (EC 1.1.1.72), no gene assigned.
- D-Altronate → 2-Dehydro-3-deoxy-D-gluconate + H2O in the cytosol. Altronate hydrolase (EC 4.2.1.7), no gene assigned.
- 2-Dehydro-3-deoxy-D-gluconate + ATP → 2-Dehydro-3-deoxy-D-gluconate 6-phosphate + ADP + H+ in the cytosol. 2-dehydro-3-deoxygluconokinase (EC 2.7.1.45), encoded by WP_072877405.1 or WP_072879403.1.
- D Arabinose ⇌ D-Ribulose in the cytosol. L-fucose isomerase (EC 5.3.1.3), encoded by WP_072878278.1 or WP_072881278.1.
- L-Arabinose ⇌ L-Ribulose in the cytosol. L-arabinose isomerase (EC 5.3.1.4), no gene assigned.
- ATP + L-Ribulose → ADP + H+ + L-Ribulose 5-phosphate in the cytosol. L-ribulokinase (L-ribulose) (EC 2.7.1.16), encoded by WP_072878280.1.
- L-Ribulose 5-phosphate ⇌ D-Xylulose 5-phosphate in the cytosol. L-ribulose-phosphate 4-epimerase (EC 5.1.3.4), no gene assigned.
- H2O + Cyclic diguanosine monophosphate → H+ + 5-Phosphoguanylyl(3->5)guanosine in the cytosol. 3,5-cyclic-nucleotide phosphodiesterase, encoded by WP_072875973.1 or WP_072879558.1 or WP_072880848.1.
- ATP + Deoxyribose → 2-Deoxy-D-ribose 5-phosphate + ADP + H+ in the cytosol. Deoxyribokinase (EC 2.7.1.15), no gene assigned.
- 2-Deoxy-D-ribose 5-phosphate → Acetaldehyde + Glyceraldehyde 3-phosphate in the cytosol. Deoxyribose-phosphate aldolase (EC 4.1.2.4), encoded by WP_072876501.1.
- Acetaldehyde + H2O + NAD+ → Acetate + 2 H+ + NADH in the cytosol. Aldehyde dehydrogenase (acetaldehyde, NAD) (EC 1.2.1.5), encoded by WP_072877426.1 or WP_072882045.1.
- D-Tagatose 1,6-biphosphate ⇌ Dihydroxyacetone phosphate + Glyceraldehyde 3-phosphate in the cytosol. Tagatose-bisphosphate aldolase (EC 4.1.2.40), no gene assigned.
- L-Fuculose 1-phosphate ⇌ Dihydroxyacetone phosphate + L-Lactaldehyde in the cytosol. L-fuculose 1-phosphate aldolase (EC 4.1.2.17), no gene assigned.
- Glycerol 3-phosphate + NADP+ ⇌ Dihydroxyacetone phosphate + H+ + NADPH in the cytosol. Glycerol-3-phosphate dehydrogenase (NADP) (EC 1.1.1.94), encoded by WP_072881583.1.
- H2O + L-Lactaldehyde + NAD+ → 2 H+ + L-Lactate + NADH in the cytosol. Lactaldehyde dehydrogenase (EC 1.2.1.22), no gene assigned.
- L-Fucose ⇌ L-fuculose in the cytosol. L-fucose isomerase (EC 5.3.1.3), encoded by WP_072878278.1.
- ATP + L-fuculose → ADP + L-Fuculose 1-phosphate + H+ in the cytosol. L-fuculokinase (EC 2.7.1.51), no gene assigned.
- Glycerol 3-phosphate + H2O → Glycerol + Phosphate in the cytosol. Glycerol-3-phosphatase (EC 3.1.3.21), encoded by WP_072876134.1.
- Alpha-D-Galactose 1-phosphate + H2O → D-Galactose + Phosphate in the periplasm. D-galactose 1-phosphatase (EC 3.1.3.94), encoded by WP_072876900.1.
- H2O + Melibiose → D-Galactose + D-Glucose in the cytosol. A-galactosidase (melibiose) (EC 3.2.1.22), encoded by WP_072876903.1.
- ATP + D-Galactose ⇌ ADP + Alpha-D-Galactose 1-phosphate + H+ in the cytosol. Galactokinase (EC 2.7.1.6), encoded by WP_072877429.1.
- Alpha-D-Galactose 1-phosphate + UDPglucose ⇌ D-Glucose 1-phosphate + UDPgalactose in the cytosol. UDPglucose--hexose-1-phosphate uridylyltransferase (EC 2.7.7.12), encoded by WP_072877428.1.
- D-Glucose 1-phosphate ⇌ D-Glucose 6-phosphate in the cytosol. Phosphoglucomutase (EC 5.4.2.5), encoded by WP_072878272.1 or WP_072881454.1.
- UDPglucose ⇌ UDPgalactose in the cytosol. UDPglucose 4-epimerase (EC 5.1.3.2), encoded by WP_072877330.1 or WP_072878075.1 or WP_072879671.1 or WP_072880721.1.
- Galactitol 1-phosphate + NAD+ ⇌ H+ + NADH + D-Tagatose 6-phosphate in the cytosol. Galactitol-1-phosphate dehydrogenase (EC 1.1.1.251, 1.1.1.), no gene assigned.
- ATP + D-Tagatose 6-phosphate → ADP + H+ + D-Tagatose 1,6-biphosphate in the cytosol. Phosphofructokinase (EC 2.7.1.56), encoded by WP_072880387.1.
- L-Glutamate + Glyoxylate → 2-Oxoglutarate + Glycine in the cytosol. Glycine transaminase (EC 2.6.1.44), no gene assigned.
- D-Glucuronate ⇌ D-Fructuronate in the cytosol. Glucuronate isomerase (D-glucuronate) (EC 5.3.1.12), encoded by WP_072879399.1.
- D-Mannonate + NAD+ ⇌ D-Fructuronate + H+ + NADH in the cytosol. Mannonate oxidoreductase (EC 1.1.1.57), encoded by WP_072880919.1.
- D-Galacturonate ⇌ D-Tagaturonate in the cytosol. Glucuronate isomerase (D-galacturonate) (EC 5.3.1.12), encoded by WP_072879399.1.
- D-Altronate + NAD+ ⇌ H+ + NADH + D-Tagaturonate in the cytosol. Tagaturonate reductase (EC 1.1.1.58), no gene assigned.
- ATP + D-Mannose → ADP + H+ + D-Mannose 6-phosphate in the cytosol. Hexokinase (D-mannose:ATP) (EC 2.7.1.7), no gene assigned.
- D-Mannose 1-phosphate ⇌ D-Mannose 6-phosphate in the cytosol. Phosphomannomutase (EC 5.4.2.8), encoded by WP_072876372.1 or WP_072878025.1 or WP_072878124.1.
- Hydroxypyruvate ⇌ 2-Hydroxy-3-oxopropanoate in the cytosol. Hydroxypyruvate isomerase (EC 5.3.1.22), no gene assigned.
- H+ + Hydroxypyruvate + NADH → (R)-Glycerate + NAD+ in the cytosol. Hydroxypyruvate reductase (NADH) (EC 1.1.1.81), encoded by WP_072878451.1 or WP_072879816.1.
- H+ + Hydroxypyruvate + NADPH → (R)-Glycerate + NADP+ in the cytosol. Hydroxypyruvate reductase (NADPH) (EC 1.1.1.81), encoded by WP_072878451.1.
- 5-Dehydro-D-gluconate + H+ + NADH ⇌ L-Idonate + NAD+ in the cytosol. L-idonate 5-dehydrogenase (EC 1.1.1.366), no gene assigned.
- Myo-Inositol + NADP+ ⇌ H+ + NADPH + 2-Inosose in the cytosol. Ketoinositol reductase, encoded by WP_072876651.1 or WP_072880788.1.
- H2O + Lactose → D-Galactose + D-Glucose in the cytosol. B-galactosidase (EC 3.2.1.23), encoded by WP_072878644.1 or WP_083572082.1.
- H2O + Lactose → D-Galactose + D-Glucose in the periplasm. B-galactosidase (EC 3.2.1.23), encoded by WP_072878644.1.
- 2-Methylcitrate → Cis-2-Methylaconitate + H2O in the cytosol. 2-methylcitrate dehydratase (EC 4.2.1.79), no gene assigned.
- Cis-2-Methylaconitate + H2O ⇌ Methylisocitrate in the cytosol. 2-methylisocitrate dehydratase (EC 4.2.1.99), encoded by WP_072880329.1 or WP_072880701.1.
- Succinyl-CoA → (S)-Methylmalonyl-CoA in the cytosol. Methylmalonyl-CoA mutase, encoded by WP_072878254.1.
- H+ + (S)-Methylmalonyl-CoA → CO2 + Propanoyl-CoA in the cytosol. Methylmalonyl-CoA decarboxylase (EC 4.1.1.9), no gene assigned.
- 2-Oxobutanoate + CoA + Ferredoxin (oxidized form 4:2) ⇌ CO2 + H+ + Propanoyl-CoA + Ferredoxin (reduced form 4:2) in the cytosol. Pyruvate synthase, no gene assigned.
- 3-Methyl-2-oxobutanoate + CoA + Ferredoxin (oxidized form 4:2) ⇌ CO2 + H+ + Isobutyryl-CoA + Ferredoxin (reduced form 4:2) in the cytosol. 3-methyl-2-oxobutanoate dehydrogenase (ferredoxin), no gene assigned.
- (S)-3-Methyl-2-oxopentanoate + CoA + Ferredoxin (oxidized form 4:2) ⇌ CO2 + H+ + 2-Methylbutanoyl-CoA + Ferredoxin (reduced form 4:2) in the cytosol. 3-methyl-2-oxopentanoate dehydrogenase (ferredoxin), no gene assigned.
- Phosphate + Propanoyl-CoA → CoA + Propanoyl phosphate in the cytosol. Phosphate acetyltransferase (EC 2.3.1.8), encoded by WP_072876104.1.
- ADP + Propanoyl phosphate ⇌ ATP + Propionate (n-C3:0) in the cytosol. Propionate kinase (EC 2.7.2.15), encoded by WP_072876106.1.
- ATP + CoA + Propionate (n-C3:0) → ADP + Phosphate + Propanoyl-CoA in the cytosol. Acetate-CoA ligase (ADP-forming) (EC 6.2.1.13), encoded by WP_072880484.1.
- (R)-Methylmalonyl-CoA ⇌ (S)-Methylmalonyl-CoA in the cytosol. Methylmalonyl-CoA epimerase (EC 5.1.99.1), encoded by WP_072877041.1.
- Succinyl-CoA → (R)-Methylmalonyl-CoA in the cytosol. Methylmalonyl-CoA mutase (EC 5.4.99.2), encoded by WP_072878254.1.
- D-Mannonate → 2-Dehydro-3-deoxy-D-gluconate + H2O in the cytosol. D-mannonate hydrolyase (EC 4.2.1.8), encoded by WP_072879382.1.
- D-Xylose ⇌ D-Xylulose in the cytosol. Xylose isomerase (EC 5.3.1.5), no gene assigned.
- ATP + D-Xylulose → ADP + H+ + D-Xylulose 5-phosphate in the cytosol. Xylulokinase (EC 2.7.1.17), encoded by WP_072878280.1.
- ATP + L-Xylulose → ADP + H+ + L-Xylulose 5-phosphate in the cytosol. L-xylulokinase (EC 2.7.1.53), encoded by WP_072878280.1.
- L-Xylulose 5-phosphate → L-Ribulose 5-phosphate in the cytosol. L-xylulose 5-phosphate 3-epimerase (EC 5.1.3.22), no gene assigned.
- Maltose + Maltohexaose → D-Glucose + Maltoheptaose in the cytosol. Amylomaltase (maltohexaose) (EC 2.4.1.25), no gene assigned.
- H2O + Maltoheptaose → D-Glucose + Maltohexaose in the cytosol. Maltodextrin glucosidase (maltoheptaose) (EC 3.2.1.20), encoded by WP_072876903.1.
- H2O + Maltohexaose → D-Glucose + Maltopentaose in the cytosol. Maltodextrin glucosidase (maltohexaose) (EC 3.2.1.20), encoded by WP_072876903.1.
- H2O + Maltopentaose → D-Glucose + Maltotetraose in the cytosol. Maltodextrin glucosidase (maltopentaose) (EC 3.2.1.74), encoded by WP_072876903.1.
- H2O + Maltotetraose → D-Glucose + Maltotriose in the cytosol. Maltodextrin glucosidase (maltotetraose), encoded by WP_072876903.1.
- H2O + Maltotriose → D-Glucose + Maltose in the cytosol. Maltodextrin glucosidase (maltotriose) (EC 3.2.1.20), encoded by WP_072876903.1.
- H2O + Alpha-D-Ribose 5-phosphate → Phosphate + D-Ribose in the cytosol. Ribose 5-phosphate phosphatase, encoded by WP_072876134.1.
- ATP + D-Ribose → ADP + H+ + Alpha-D-Ribose 5-phosphate in the cytosol. Ribokinase (EC 2.7.1.15), no gene assigned.

Genes: WP_072879386.1, WP_072880573.1, WP_072880484.1, WP_072877221.1, WP_072879690.1, WP_072876218.1, WP_072875679.1, WP_072877426.1, WP_072882045.1, WP_072878278.1, WP_072881278.1, WP_072875973.1, WP_072879558.1, WP_072880848.1, WP_072877405.1, WP_072879403.1, WP_072876501.1, WP_072876134.1, WP_072881583.1, WP_072877059.1, WP_072877403.1, WP_072876900.1, WP_072877429.1, WP_072876903.1, WP_072879399.1, WP_072880917.1, WP_072878451.1, WP_072879816.1, WP_072876651.1, WP_072880788.1, WP_072878644.1, WP_083572082.1, WP_072876495.1, WP_072878124.1, WP_072878756.1, WP_072881069.1, WP_072880919.1, WP_072880329.1, WP_072880701.1, WP_072877041.1, WP_072878254.1, WP_072879382.1, WP_072880387.1, WP_072878272.1, WP_072881454.1, WP_072876372.1, WP_072878025.1, WP_072876106.1, WP_072876104.1, WP_072878280.1, WP_072877330.1, WP_072878075.1, WP_072879671.1, WP_072880721.1, WP_072877428.1